EMBL GEMs Rubrivivax gelatinosus IL144: Alanine and Aspartate Metabolism
Organism: Rubrivivax gelatinosus IL144
11 reactions and 18 genes.
The model file names no subsystems; reactions are grouped by the subsystem or pathway that their identifiers have in BiGG, VMH, KEGG or MetaCyc, so a group may be only a fragment of its pathway.

- L-Alanine <-> D-Alanine in the cytosol. Alanine racemase (EC 5.1.1.1), encoded by WP_014426406.1.
- D-Alanine + FAD + H2O -> FADH2 + Ammonium + Pyruvate in the cytosol. D-Amino acid dehydrogenase (EC 1.4.99.1), encoded by WP_014428942.1 or WP_014429674.1.
- 2-Oxoglutarate + L-Alanine <-> L-Glutamate + Pyruvate in the cytosol. L-alanine transaminase (EC 2.6.1.2), encoded by WP_014427760.1 or WP_014428984.1 or WP_014429460.1 or WP_014430095.1.
- 2-Oxoglutarate + L-Aspartate <-> L-Glutamate + Oxaloacetate in the cytosol. Aspartate transaminase (EC 2.6.1.1), encoded by WP_014427760.1 or WP_014428870.1 or WP_014428984.1 or WP_014429119.1 or WP_014429283.1 or WP_014429346.1 or WP_014429460.1 or WP_014429690.1 or WP_014430095.1.
- L-Alanine + Oxaloacetate <-> L-Aspartate + Pyruvate in the cytosol. E L-alanine-alpha-keto acid aminotransferase (EC 2.6.1.12), encoded by WP_014427383.1.
- L-Aspartate + ATP + L-Glutamine + H2O -> AMP + L-Asparagine + L-Glutamate + H+ + Diphosphate in the cytosol. Asparagine synthase (glutamine-hydrolysing) (EC 6.3.5.4), encoded by WP_014426641.1 or WP_014426918.1.
- L-Asparagine + H2O -> L-Aspartate + Ammonium in the cytosol. L-asparaginase (EC 3.5.1.38), encoded by WP_014428601.1.
- L-Aspartate + ATP + Ammonium -> AMP + L-Asparagine + H+ + Diphosphate in the cytosol. Asparagine synthetase (EC 6.3.1.1), encoded by WP_014428601.1.
- L-Aspartate + H2O + O2 -> Hydrogen peroxide + Ammonium + Oxaloacetate in the cytosol. L-aspartate oxidase (EC 1.4.3.2), encoded by WP_014429446.1.
- 4-Phospho-L-aspartate + H+ + NADPH -> L-Aspartate 4-semialdehyde + NADP+ + Phosphate in the cytosol. Aspartate semialdehyde dehydrogenase  irreversible (EC 1.2.1.11), encoded by WP_014427461.1.
- L-Asparagine + H2O -> L-Aspartate + Ammonium in the periplasm. L-asparaginase (EC 3.5.1.38), encoded by WP_014428601.1.